Organism: Thermodesulfobium narugense DSM 14796. Proteins placed by automatic annotation (unreviewed entries).

Sub-pathway: phenylpyruvate from prephenate
Step 1 of 1: prephenate dehydratase (EC 4.2.1.51). Genes: pheA (Thena_1645, M1E912)
  prephenate + H(+) = 3-phenylpyruvate + CO2 + H2O [RHEA:21648]

Pathway: L-phenylalanine biosynthesis (amino-acid biosynthesis) in Thermodesulfobium narugense DSM 14796.
